One subsystem of AGORA2 Bacteroides uniformis ERR2221281, a genome-scale metabolic model of Bacteroides uniformis ERR2221281, version 2.01: 12 reactions and 12 genes.

reaction | equation | compartment | EC | gene rule | PMID
adenylsuccinate lyase | N6-(1,2-Dicarboxyethyl)-AMP ⇌ AMP + Fumarate | cytosol | 4.3.2.2 | ERR2221281.contigs.RAST.CDS.1980 | -
adenylosuccinate lyase | (S)-2-[5-Amino-1-(5-phospho-D-ribosyl)imidazole-4-carboxamido]succinate ⇌ 5-Amino-1-(5-Phospho-D-ribosyl)imidazole-4-carboxamide + Fumarate | cytosol | 4.3.2.2 | ERR2221281.contigs.RAST.CDS.1980 | -
Phosphoribosylaminoimidazolecarboxamide Formyltransferase | 10-Formyltetrahydrofolate + 5-Amino-1-(5-Phospho-D-ribosyl)imidazole-4-carboxamide ⇌ 5-Formamido-1-(5-phospho-D-ribosyl)imidazole-4-carboxamide + 5,6,7,8-Tetrahydrofolate | cytosol | 2.1.2.3 | (ERR2221281.contigs.RAST.CDS.3124 or ERR2221281.contigs.RAST.CDS.1291) and (ERR2221281.contigs.RAST.CDS.1291 or ERR2221281.contigs.RAST.CDS.3124) | -
IMP Cyclohydrolase | H2O + IMP ⇌ 5-Formamido-1-(5-phospho-D-ribosyl)imidazole-4-carboxamide | cytosol | 2.1.2.3, 3.5.4.10 | (ERR2221281.contigs.RAST.CDS.3124 or ERR2221281.contigs.RAST.CDS.1291) and (ERR2221281.contigs.RAST.CDS.1291 or ERR2221281.contigs.RAST.CDS.3124) | -
Glutamine Phosphoribosyldiphosphate Amidotransferase | L-glutamine + H2O + 5-Phospho-alpha-D-ribose 1-diphosphate → L-glutamate + Diphosphate + 5-Phospho-beta-D-ribosylamine | cytosol | 2.4.2.14 | ERR2221281.contigs.RAST.CDS.1114 or ERR2221281.contigs.RAST.CDS.2505 | -
phosphoribosylglycinamide synthetase | ATP + Glycine + 5-Phospho-beta-D-ribosylamine → ADP + N1-(5-Phospho-D-ribosyl)glycinamide + H+ + phosphate | cytosol | 6.3.4.13 | ERR2221281.contigs.RAST.CDS.489 | -
phosphoribosylglycinamide formyltransferase, irreversible | 10-Formyltetrahydrofolate + N1-(5-Phospho-D-ribosyl)glycinamide → N2-Formyl-N1-(5-phospho-D-ribosyl)glycinamide + H+ + 5,6,7,8-Tetrahydrofolate | cytosol | 2.1.2.2 | ERR2221281.contigs.RAST.CDS.1059 | -
Phosphoribosylformylglycinamidine Synthase | ATP + N2-Formyl-N1-(5-phospho-D-ribosyl)glycinamide + L-glutamine + H2O → ADP + 2-(Formamido)-N1-(5-phospho-D-ribosyl)acetamidine + L-glutamate + H+ + phosphate | cytosol | 6.3.5.3 | ERR2221281.contigs.RAST.CDS.520 and unknown gene and ERR2221281.contigs.RAST.CDS.520 | -
phosphoribosylaminoimidazole synthase | ATP + 2-(Formamido)-N1-(5-phospho-D-ribosyl)acetamidine → ADP + 5-amino-1-(5-phospho-D-ribosyl)imidazole + 2 H+ + phosphate | cytosol | 6.3.3.1 | ERR2221281.contigs.RAST.CDS.1712 | -
Phosphoribosylaminoimidazole carboxylase | 5-amino-1-(5-phospho-D-ribosyl)imidazole + ATP + Bicarbonate → 5-amino-1-(5-phospho-D-ribosyl)imidazole-4-carboxylate + ADP + H+ + phosphate | cytosol | 4.1.1.21 | unknown gene and ERR2221281.contigs.RAST.CDS.373 | -
phosphoribosylaminoimidazolesuccinocarboxamide synthase | 5-amino-1-(5-phospho-D-ribosyl)imidazole-4-carboxylate + L-aspartate + ATP → (S)-2-[5-Amino-1-(5-phospho-D-ribosyl)imidazole-4-carboxamido]succinate + ADP + H+ + phosphate | cytosol | 6.3.2.6 | ERR2221281.contigs.RAST.CDS.1705 | -
GAR transformylase-T | ATP + Formate + N1-(5-Phospho-D-ribosyl)glycinamide → ADP + N2-Formyl-N1-(5-phospho-D-ribosyl)glycinamide + H+ + phosphate | cytosol | 2.1.2.- | ERR2221281.contigs.RAST.CDS.1156 | -

Subsystem: Purine synthesis